A KEGG organism pathway
Organism: Malurus melanocephalus (red-backed fairy wren) (Eukaryotes > Animals > Birds > Passeriformes)
Genes are placed on KEGG's reference pathway by orthology. The organism may not use every step.

[Reaction sequence 1 (genes listed for only part of it)]
Step 1: D-Glucose 1-phosphate => UDP-glucose. UTP + D-Glucose 1-phosphate <=> Diphosphate + UDP-glucose (R00289, EC 2.7.7.9). Catalysed by UTP--glucose-1-phosphate uridylyltransferase: UGP2 (130582092).
Step 2: UDP-glucose => UDP-glucuronate. UDP-glucose + H2O + 2 NAD+ <=> UDP-glucuronate + 2 NADH + 2 H+ (R00286, EC 1.1.1.22). Catalysed by UDPglucose 6-dehydrogenase: UGDH (130576844).
Step 3: UDP-glucuronate <=> beta-D-Glucuronoside. UDP-glucuronate + ROH <=> UDP + beta-D-Glucuronoside (R01383, EC 2.4.1.17). Catalysed by glucuronosyltransferase: 130580884, 130580887, 130580889, 130576250.
Step 4: beta-D-Glucuronoside => D-Glucuronate. H2O + beta-D-Glucuronoside <=> D-Glucuronate + Alcohol (R01478, EC 3.2.1.31). Catalysed by beta-glucuronidase: GUSB (130585161); klotho: KL (130583728).
Step 5: D-Glucuronate <=> L-Gulonate. L-Gulonate + NADP+ <=> D-Glucuronate + NADPH + H+ (R01481, EC 1.1.1.2). Catalysed by alcohol dehydrogenase (NADP+): AKR1A1 (130589287).
Step 6: L-Gulonate <=> L-Gulono-1,4-lactone. L-Gulono-1,4-lactone + H2O <=> L-Gulonate (R02933, EC 3.1.1.17). Catalysed by gluconolactonase: 130574733, 130574734.
Step 7: L-Gulono-1,4-lactone => Ascorbate. Reaction R03184 then R00647 or R10053. No gene is listed for this step.

[Further reactions]
UDP-glucuronate => D-Glucuronate. UDP-glucuronate + H2O <=> UDP + D-Glucuronate (R08615, EC 2.4.1.17). Catalysed by glucuronosyltransferase: 130580884, 130580887, 130580889, 130576250.
D-Glucuronolactone <=> D-Glucarate. D-Glucuronolactone + NAD+ + 2 H2O <=> D-Glucarate + NADH + H+ (R02957, EC 1.2.1.3). Catalysed by aldehyde dehydrogenase (NAD+): ALDH2 (130580492), ALDH16A1 (130586916), ALDH3A2 (130576933); aldehyde dehydrogenase family 9 member A1: ALDH9A1 (130583591); aldehyde dehydrogenase family 7 member A1: ALDH7A1 (130574509).
2,5-Dioxopentanoate <=> 2-Oxoglutarate. 2,5-Dioxopentanoate + NADP+ + H2O <=> 2-Oxoglutarate + NADPH + H+ (R00264, EC 1.2.1.3). Catalysed by aldehyde dehydrogenase (NAD+): ALDH2, ALDH16A1, ALDH3A2.

The pathway described above: Ascorbate and aldarate metabolism - Malurus melanocephalus (red-backed fairy wren)
KEGG pathway mmea00053
Class: Metabolism > Carbohydrate metabolism
